Aromatic Compound degradation in Burkholderia gladioli ATCC 10248
Subsystem of EMBL GEMs Burkholderia gladioli ATCC 10248, a genome-scale metabolic model of Burkholderia gladioli ATCC 10248. It holds 4 reactions and 2 genes.
The model file names no subsystems; reactions are grouped by the subsystem or pathway that their identifiers have in BiGG, VMH, KEGG or MetaCyc, so a group may be only a fragment of its pathway.

reaction | equation | compartment | EC | gene rule | PMID
Benzoylsuccinyl-CoA thiolase | CoA + 4 H+ + O-Succinylbenzoyl-CoA <-> Succinyl-CoA + Benzoyl-CoA | cytosol | - | - | -
Succinyl:benzoate CoA transferase | 4 H+ + Succinyl-CoA + Benzoate <-> Succinate + Benzoyl-CoA | cytosol | - | - | -
Benzaldehyde dehydrogenase | H2O + NAD+ + Benzaldehyde -> 2 H+ + NADH + Benzoate | cytosol | 1.2.1.29 | WP_042284150.1 | -
VNDH 2 | H2O + NAD+ + 4-Hydroxybenzaldehyde -> 4-Hydroxybenzoate + 2 H+ + NADH | cytosol | 1.2.1.64 | WP_036056440.1 or WP_042284150.1 | -

Genes: WP_042284150.1, WP_036056440.1